FMN biosynthesis in Labedella endophytica

Class: Cofactor biosynthesis. Proteins placed by automatic annotation (unreviewed entries).

Sub-pathway: FMN from riboflavin (ATP route)
Step 1 of 1: riboflavin kinase (EC 2.7.1.26); FAD synthase (EC 2.7.7.2). Genes: ELQ94_06280 (A0A433JSG5)
  riboflavin + ATP = FMN + ADP + H(+) [RHEA:14357]
  FMN + ATP + H(+) = FAD + diphosphate [RHEA:17237]
